Cell division > DNA replication > maturation > auxiliary factor (JHS1/DNA2)
Beta vulgaris subsp. vulgaris, MapMan bin assignment (MapMan store resource 534)

Identifier: 13.1.4.4
Parent bin: Cell division > DNA replication > maturation

Genes assigned to this bin (1):
- bv_004770_dodw
